Aromatic Compound degradation in Elizabethkingia anophelis NUHP1
Subsystem of EMBL GEMs Elizabethkingia anophelis NUHP1, a genome-scale metabolic model of Elizabethkingia anophelis NUHP1. It holds 3 reactions and 1 gene.
The model file names no subsystems; reactions are grouped by the subsystem or pathway that their identifiers have in BiGG, VMH, KEGG or MetaCyc, so a group may be only a fragment of its pathway.

1. P-cresol methylhydroxylase / 4-hydroxybenzyl alcohol dehydrogenase(membrane bound, enzyme)
   Menaquinone 8 [cytosol] + 4-Hydroxy-benzyl alcohol [periplasm] -> Menaquinol 8 [cytosol] + 4-Hydroxybenzaldehyde [periplasm]

2. Succinyl:benzoate CoA transferase
   4 H+ + Succinyl-CoA + Benzoate <-> Succinate + Benzoyl-CoA  (cytosol)
   Genes: WP_009085369.1

3. Succinyl:4-hydroxybenzoate CoA transferase
   4-Hydroxybenzoate + Succinyl-CoA <-> Succinate + 4 hydroxybenoyl CoA  (cytosol)
   Genes: WP_009085369.1